# Terpenoid backbone biosynthesis - Culicoides brevitarsis
KEGG pathway cbri00900
Organism: Culicoides brevitarsis (Eukaryotes > Animals > Insects > Diptera)
Derived from the reference map by orthology, which does not show that the pathway is active here.
Class: Metabolism > Metabolism of terpenoids and polyketides

Terpenoids, also known as isoprenoids, are a large class of natural products consisting of isoprene (C5) units. There are two biosynthetic pathways, the mevalonate pathway and the non-mevalonate pathway or the MEP/DOXP pathway, for the terpenoid building blocks: isopentenyl diphosphate (IPP) and dimethylallyl diphosphate (DMAPP). The action of prenyltransferases then generates higher-order building blocks: geranyl diphosphate (GPP), farsenyl diphosphate (FPP), and geranylgeranyl diphosphate (GGPP), which are the precursors of monoterpenoids (C10), sesquiterpenoids (C15), and diterpenoids (C20), respectively. Condensation of these building blocks gives rise to the precursors of sterols (C30) and carotenoids (C40). The MEP/DOXP pathway is absent in higher animals and fungi, but in green plants the MEP/DOXP and mevalonate pathways co-exist in separate cellular compartments. The MEP/DOXP pathway, operating in the plastids, is responsible for the formation of essential oil monoterpenes and linalyl acetate, some sesquiterpenes, diterpenes, and carotenoids and phytol. The mevalonate pathway, operating in the cytosol, gives rise to triterpenes, sterols, and most sesquiterpenes.

C5 isoprenoid biosynthesis, mevalonate pathway (module M00095, complete in this genome)
(1) Acetyl-CoA <=> Acetoacetyl-CoA. 2 Acetyl-CoA <=> CoA + Acetoacetyl-CoA (R00238, EC 2.3.1.9). Catalysed by acetyl-CoA C-acetyltransferase: Acat1 (134827880), Acat2 (134836010).
(2) Acetoacetyl-CoA + Acetyl-CoA => (S)-3-Hydroxy-3-methylglutaryl-CoA. (S)-3-Hydroxy-3-methylglutaryl-CoA + CoA <=> Acetyl-CoA + H2O + Acetoacetyl-CoA (R01978, EC 2.3.3.10). Catalysed by hydroxymethylglutaryl-CoA synthase: 134830481.
(3) (S)-3-Hydroxy-3-methylglutaryl-CoA => (R)-Mevalonate. (R)-Mevalonate + CoA + 2 NADP+ <=> (S)-3-Hydroxy-3-methylglutaryl-CoA + 2 NADPH + 2 H+ (R02082, EC 1.1.1.34). Catalysed by hydroxymethylglutaryl-CoA reductase (NADPH): Hmgcr (134834537).
(4) (R)-Mevalonate => (R)-5-Phosphomevalonate. ATP + (R)-Mevalonate <=> ADP + (R)-5-Phosphomevalonate (R02245, EC 2.7.1.36). Catalysed by mevalonate kinase: 134832677.
(5) (R)-5-Phosphomevalonate => (R)-5-Diphosphomevalonate. ATP + (R)-5-Phosphomevalonate <=> ADP + (R)-5-Diphosphomevalonate (R03245, EC 2.7.4.2). Catalysed by phosphomevalonate kinase: 134836121.
(6) (R)-5-Diphosphomevalonate => Isopentenyl diphosphate. ATP + (R)-5-Diphosphomevalonate <=> ADP + Orthophosphate + Isopentenyl diphosphate + CO2 (R01121, EC 4.1.1.33). Catalysed by diphosphomevalonate decarboxylase: Mvd (134836132).
(7) Isopentenyl diphosphate <=> Dimethylallyl diphosphate (R01123, EC 5.3.3.2). Catalysed by isopentenyl-diphosphate Delta-isomerase: Idi (134836173).

C10-C20 isoprenoid biosynthesis, non-plant eukaryotes (module M00367, complete in this genome)
(1) Dimethylallyl diphosphate + Isopentenyl diphosphate => Geranyl diphosphate. Dimethylallyl diphosphate + Isopentenyl diphosphate <=> Diphosphate + Geranyl diphosphate (R01658, EC 2.5.1.1). Catalysed by farnesyl diphosphate synthase: Fpps (134829433); geranylgeranyl diphosphate synthase, type III: qm (134830018).
(2) Geranyl diphosphate + Isopentenyl diphosphate => trans,trans-Farnesyl diphosphate. Geranyl diphosphate + Isopentenyl diphosphate <=> Diphosphate + trans,trans-Farnesyl diphosphate (R02003, EC 2.5.1.10). Catalysed by farnesyl diphosphate synthase: Fpps; geranylgeranyl diphosphate synthase, type III: qm.
(3) trans,trans-Farnesyl diphosphate + Isopentenyl diphosphate => Geranylgeranyl diphosphate. trans,trans-Farnesyl diphosphate + Isopentenyl diphosphate <=> Diphosphate + Geranylgeranyl diphosphate (R02061, EC 2.5.1.29). Catalysed by geranylgeranyl diphosphate synthase, type III: qm.

Further reactions
- trans,trans-Farnesyl diphosphate => ditrans,polycis-Polyprenyl diphosphate. trans,trans-Farnesyl diphosphate + n Isopentenyl diphosphate <=> ditrans,polycis-Polyprenyl diphosphate + n Diphosphate (R05556, EC 2.5.1.87). Catalysed by ditrans,polycis-polyprenyl diphosphate synthase: Dhdds (134838073); dehydrodolichyl diphosphate syntase complex subunit NUS1: Tango14 (134834633).
- (2E,6E)-Farnesol <=> 2-trans,6-trans-Farnesal. (2E,6E)-Farnesol + NADP+ <=> 2-trans,6-trans-Farnesal + NADPH + H+ (R03264, EC 1.1.1.216). Catalysed by NADP+-dependent farnesol dehydrogenase: 134827023, 134827131, 134827134, 134827720, 134827916, 134827933, 134832754, 134832755, 134837788, 134837789, 134838075, 134838076, 134838284, 134838286, 134838527.
- trans,trans-Farnesyl diphosphate => all-trans-Decaprenyl diphosphate. trans,trans-Farnesyl diphosphate + 7 Isopentenyl diphosphate <=> all-trans-Decaprenyl diphosphate + 7 Diphosphate (R09249, EC 2.5.1.91). Catalysed by decaprenyl-diphosphate synthase subunit 1: qless (134833665); decaprenyl-diphosphate synthase subunit 2: 134828166, 134829726, 134830755, 134832388, 134832391.
- trans,trans-Farnesyl diphosphate => S-Farnesyl protein. trans,trans-Farnesyl diphosphate + Protein-cysteine <=> S-Farnesyl protein + Diphosphate (R09844, EC 2.5.1.58). Catalysed by protein farnesyltransferase/geranylgeranyltransferase type-1 subunit alpha: Fnta (134830052).
- S-Farnesyl protein => Protein C-terminal S-farnesyl-L-cysteine. S-Farnesyl protein + H2O <=> Protein C-terminal S-farnesyl-L-cysteine + Peptide (R09845, EC 3.4.24.84). Catalysed by STE24 endopeptidase: 134827706; intramembrane prenyl-peptidase: Sras (134837035).
- Protein C-terminal S-farnesyl-L-cysteine => Protein C-terminal S-farnesyl-L-cysteine methyl ester. S-Adenosyl-L-methionine + Protein C-terminal S-farnesyl-L-cysteine <=> S-Adenosyl-L-homocysteine + Protein C-terminal S-farnesyl-L-cysteine methyl ester (R04496, EC 2.1.1.100). Catalysed by protein-S-isoprenylcysteine O-methyltransferase: ste14 (134836883).

Modules complete in this genome
- C10-C20 isoprenoid biosynthesis, non-plant eukaryotes (M00367)
- C5 isoprenoid biosynthesis, mevalonate pathway (M00095)
